One subsystem of 16bestgem Ectocarpus fasciculatus MALE, a genome-scale metabolic model of Ectocarpus fasciculatus: 7 reactions and 7 genes.

reaction | equation | compartment | EC | gene rule | PMID
ATP:4-amino-5-hydroxymethyl-2-methylpyrimidine 5-phosphotransferase | ATP + 4-amino-2-methyl-5-pyrimidinemethanol → H+ + ADP + 4-amino-2-methyl-5-(phosphooxymethyl)pyrimidine | cytosol | - | (E_fasciculatus_M_contig14_3301_1) or (E_fasciculatus_M_contig259_8597_1) or (E_fasciculatus_M_contig199_6233_1) | -
ATP:4-amino-2-methyl-5-phosphomethylpyrimidine phosphotransferase | 4-amino-2-methyl-5-(phosphooxymethyl)pyrimidine + ATP → 4-amino-2-methyl-5-(diphosphooxymethyl)pyrimidine + ADP | cytosol | - | (E_fasciculatus_M_contig14_3301_1) or (E_fasciculatus_M_contig199_6233_1) or (E_fasciculatus_M_contig259_8597_1) | -
2-Methyl-4-amino-5-hydroxymethylpyrimidine-diphosphate:4-methyl-5- | 4-methyl-5-(2-phosphooxyethyl)thiazole + 4-amino-2-methyl-5-(diphosphooxymethyl)pyrimidine + H+ → thiamine phosphate + diphosphate | cytosol | - | (E_fasciculatus_M_contig14_3301_1) or (E_fasciculatus_M_contig259_8597_1) | -
acid phosphatase | H2O + thiamine phosphate → thiamine + phosphate | cytosol | - | E_fasciculatus_M_contig21_7039_1 | -
ATP:thiamin pyrophosphotransferase | thiamine + ATP → H+ + thiamine diphosphate + AMP | cytosol | - | E_fasciculatus_M_contig5_13939_1 | -
Thiamin hydrolase | H2O + thiamine → H+ + 5-(2-hydroxyethyl)-4-methylthiazole + 4-amino-2-methyl-5-pyrimidinemethanol | cytosol | - | (E_fasciculatus_M_contig14_3301_1) or (E_fasciculatus_M_contig259_8597_1) or (E_fasciculatus_M_contig21_6952_1) or (E_fasciculatus_M_contig199_6233_1) | -
ATP:4-methyl-5-(2-hydroxyethyl)-thiazole 2-phosphotransferase | ATP + 5-(2-hydroxyethyl)-4-methylthiazole → H+ + ADP + 4-methyl-5-(2-phosphooxyethyl)thiazole | cytosol | - | E_fasciculatus_M_contig4_12444_1 | -

Subsystem: thiamine salvage IV (yeast)